UMP biosynthesis via de novo pathway in [Eubacterium] cellulosolvens 6

Class: Pyrimidine metabolism. Proteins placed by automatic annotation (unreviewed entries).

Sub-pathway: (S)-dihydroorotate from bicarbonate
Step 1 of 3: carbamoyl-phosphate synthase (glutamine-hydrolyzing) (EC 6.3.5.5); glutaminase (EC 3.5.1.2). Genes: carA (EubceDRAFT1_0589, I5ARK6)
  hydrogencarbonate + L-glutamine + 2 ATP + H2O = carbamoyl phosphate + L-glutamate + 2 ADP + phosphate + 2 H(+) [RHEA:18633]
  L-glutamine + H2O = L-glutamate + NH4(+) [RHEA:15889]
Step 1 of 3: carbamoyl-phosphate synthase (glutamine-hydrolyzing) (EC 6.3.5.5); carbamoyl-phosphate synthase (ammonia) (EC 6.3.4.16). Genes: carB (EubceDRAFT1_0588, I5ARK5), EubceDRAFT1_2454 (I5AWK7)
  hydrogencarbonate + L-glutamine + 2 ATP + H2O = carbamoyl phosphate + L-glutamate + 2 ADP + phosphate + 2 H(+) [RHEA:18633]
  hydrogencarbonate + NH4(+) + 2 ATP = carbamoyl phosphate + 2 ADP + phosphate + 2 H(+) [RHEA:18029]
Step 2 of 3: aspartate carbamoyltransferase (EC 2.1.3.2). Genes: pyrB (EubceDRAFT1_0366, I5AR02)
  carbamoyl phosphate + L-aspartate = N-carbamoyl-L-aspartate + phosphate + H(+) [RHEA:20013]
Step 3 of 3: dihydroorotase (EC 3.5.2.3). Genes: pyrC (EubceDRAFT1_1868, I5AV20)
  (S)-dihydroorotate + H2O = N-carbamoyl-L-aspartate + H(+) [RHEA:24296]

Sub-pathway: orotate from (S)-dihydroorotate (NAD(+) route)
Step 1 of 1: dihydroorotate dehydrogenase (NAD(+)) (EC 1.3.1.14). Genes: pyrD (EubceDRAFT1_0935, I5ASI8)
  (S)-dihydroorotate + NAD(+) = orotate + NADH + H(+) [RHEA:13513]
  (S)-dihydroorotate + A = orotate + AH2 [RHEA:18073]

Sub-pathway: UMP from orotate
Step 1 of 2: orotate phosphoribosyltransferase (EC 2.4.2.10). Genes: pyrE (EubceDRAFT1_0934, I5ASI7)
  orotidine 5'-phosphate + diphosphate = orotate + 5-phospho-alpha-D-ribose 1-diphosphate [RHEA:10380]
Step 2 of 2: orotidine-5'-phosphate decarboxylase (EC 4.1.1.23). Genes: pyrF (EubceDRAFT1_0937, I5ASJ0)
  orotidine 5'-phosphate + H(+) = UMP + CO2 [RHEA:11596]

Not placed at a step:
Other members. Genes: pyrK (EubceDRAFT1_0936, I5ASI9)
